Organism: Cucumis sativus L.
Source: MapMan bin assignment (PLAZA 5.0)

Genes assigned to this bin (2):
- CsaV3_7G027520
- CsaV3_2G004030

MapMan bin: Photosynthesis > photophosphorylation > photosystem II > PS-II complex > component PsbW
Identifier: 1.1.1.2.11
Parent bin: Photosynthesis > photophosphorylation > photosystem II > PS-II complex
